Organism: Agrobacterium tomkonis CFBP 6623. Proteins placed by automatic annotation (unreviewed entries).

Member: cellulose synthase (UDP-forming) (EC 2.4.1.12). Genes: bcsA (AGR3A_Lc80035, A0A1S7S6P9)
  [(1->4)-beta-D-glucosyl](n) + UDP-alpha-D-glucose = [(1->4)-beta-D-glucosyl](n+1) + UDP + H(+) [RHEA:19929]
Other members. Genes: AGR3A_Lc80033 (A0A1S7S6L4)

Pathway: bacterial cellulose biosynthesis (glycan metabolism) in Agrobacterium tomkonis CFBP 6623.
